Pathway: Cadherin signaling - Psittacula echo (Mauritius parakeet)
KEGG pathway pech04519
Organism: Psittacula echo (Mauritius parakeet) (Eukaryotes > Animals > Birds > Psittaciformes)
Derived from the reference map by orthology, which does not show that the pathway is active here.
Only part of this genome's gene assignments is listed here.

Interactions and regulation (reference wiring, genes placed by orthology):
* ABI2 activates ARPC1A/ARPC1B.
* CDH11/CDH23 dissociates from CTNND1/CTNND2.
* ROCK1 indirectly activates CHUK.
* AXIN2 activates APC2/APC.
* CTNNA3/CTNNA1/CTNNA2 inhibits CHUK.
* CDH11/CDH23 binds CTNND1/CTNND2.
* CDH11/CDH23 activates EGFR, FGFR1, MET, FLT4/KDR, IGF1R and PDGFRA/PDGFRB.
* CTNND1/CTNND2 activates ARHGAP35.
* CTNNA3/CTNNA1/CTNNA2 binds ACTN1/LOC308230948.
* CTNNA3/CTNNA1/CTNNA2 activates NF2/LOC308227440.
* MAP2K3 activates MAPK11 group (MAPK11, MAPK12, MAPK13, MAPK14) by phosphorylation.
* EGFR indirectly activates RRAS2.
* RRAS2 activates RAF1.
* ABI2 activates ARPC1A/ARPC1B.
* PCDH15 binds CDH23.
* CDH23 binds USH1C/USH1G.
* USH1C/USH1G binds MYO7A.
* CDH23 binds PCDH15.
* PCDH15 binds the complex of LHFPL6 group (LHFPL6, LHFPL4, LHFPL5, LHFPL2) + TMIE + CIB2.
* CELSR3/CELSR2/CELSR1 binds the complex of CELSR3/CELSR2/CELSR1 + VANGL1/VANGL2.

Genes:
* APC2 (308229822): adenomatosis polyposis coli protein [K02085]
* APC (308231938): adenomatosis polyposis coli protein [K02085]
* FZD1 (308217245): frizzled 1/7 [K02432]
* FZD7 (308223103): frizzled 1/7 [K02432]
* EGFR (308217944): epidermal growth factor receptor [K04361; EC 2.7.10.1]
* FGFR1 (308229969): fibroblast growth factor receptor 1 [K04362; EC 2.7.10.1]
* PDGFRA (308222100): platelet-derived growth factor receptor alpha [K04363; EC 2.7.10.1]
* RAF1 (308225243): RAF proto-oncogene serine/threonine-protein kinase [K04366; EC 2.7.11.1]
* MAPK1 (308226750): mitogen-activated protein kinase 1/3 [K04371; EC 2.7.11.24]
* AXIN2 (308227246): axin 2 [K04385]
* MAP2K3 (308221096): mitogen-activated protein kinase kinase 3 [K04432; EC 2.7.12.2]
* MAPK8 (308222410): mitogen-activated protein kinase 8/9/10 (c-Jun N-terminal kinase) [K04440; EC 2.7.11.24]
* MAPK9 (308225825): mitogen-activated protein kinase 8/9/10 (c-Jun N-terminal kinase) [K04440; EC 2.7.11.24]
* MAPK10 (308229739): mitogen-activated protein kinase 8/9/10 (c-Jun N-terminal kinase) [K04440; EC 2.7.11.24]
* MAPK11 (308227912): p38 MAP kinase [K04441; EC 2.7.11.24]
* MAPK12 (308227917): p38 MAP kinase [K04441; EC 2.7.11.24]
* MAPK13 (308229005): p38 MAP kinase [K04441; EC 2.7.11.24]
* MAPK14 (308229006): p38 MAP kinase [K04441; EC 2.7.11.24]
* CHUK (308228700): inhibitor of nuclear factor kappa-B kinase subunit alpha [K04467; EC 2.7.11.10]
* VANGL1 (308218328): vang-like [K04510]
* VANGL2 (308230310): vang-like [K04510]
* DAAM2 (308219486): dishevelled associated activator of morphogenesis [K04512]
* DAAM1 (308221505): dishevelled associated activator of morphogenesis [K04512]
* ROCK1 (308218078): Rho-associated protein kinase 1 [K04514; EC 2.7.11.39]
* CELSR1 (308224137): cadherin EGF LAG seven-pass G-type receptor 1 [K04600]
* CELSR2 (308229081): cadherin EGF LAG seven-pass G-type receptor 2 [K04601]
* CELSR3 (308224892): cadherin EGF LAG seven-pass G-type receptor 3 [K04602]
* SCN2B (308228372): voltage-gated sodium channel type II beta [K04846]
* SCN4B (308228323): voltage-gated sodium channel type IV beta [K04848]
* IGF1R (308225519): insulin-like growth factor 1 receptor [K05087; EC 2.7.10.1]
* PDGFRB (308226007): platelet-derived growth factor receptor beta [K05089; EC 2.7.10.1]
* FLT4 (308225992): FMS-like tyrosine kinase 4 [K05097; EC 2.7.10.1]
* KDR (308232789): kinase insert domain protein receptor [K05098; EC 2.7.10.1]
* MET (308230526): proto-oncogene tyrosine-protein kinase Met [K05099; EC 2.7.10.1]
* LOC308224829 (308224829): gamma-aminobutyric acid receptor subunit theta [K05192]
* ATN1 (308218528): atrophin-1 (dentatorubral-pallidoluysian atrophy protein) [K05626]
* CTNND1 (308221816): catenin (cadherin-associated protein), delta 1 [K05690]
* CTNNA3 (308222425): catenin alpha [K05691]
* CTNNA1 (308225719): catenin alpha [K05691]
* CTNNA2 (308227231): catenin alpha [K05691]
* ACTN1 (308222217): actinin alpha 1/4 [K05699]
* LOC308230948 (308230948): actinin alpha 1/4 [K05699]
* ARHGAP35 (308231007): glucocorticoid receptor DNA-binding factor 1 [K05732]
* ENAH (308220240): enabled [K05746]
* ABI2 (308222817): abl interactor 2 [K05751]
* ARPC1A (308221479): actin related protein 2/3 complex, subunit 1A/1B [K05757]
* ARPC1B (308221705): actin related protein 2/3 complex, subunit 1A/1B [K05757]
* PALS1 (308221741): MAGUK p55 subfamily member 5 [K06091]
* NCSTN (308230406): nicastrin [K06171]
* LOC308232021 (308232021): gamma-secretase subunit APH-1 [K06172]
* ADAM10 (308225282): disintegrin and metalloproteinase domain-containing protein 10 [K06704; EC 3.4.24.81]
* CDH11 (308232343): cadherin 11, type 2, OB-cadherin [K06803]
* CDH23 (308223132): cadherin 23 [K06813]
* GJA1 (308220670): gap junction alpha-1 protein [K07372]
* DES (308222479): desmin [K07610]
* RRAS2 (308220792): Ras-related protein R-Ras2 [K07830]
* MYO7A (308218908): myosin VIIa [K10359]
* YWHAQ (308220275): 14-3-3 protein beta/theta/zeta [K16197]
* YWHAB (308226173): 14-3-3 protein beta/theta/zeta [K16197]
* YWHAZ (308233007): 14-3-3 protein beta/theta/zeta [K16197]
* PCDH15 (308222392): protocadherin-15 [K16500]
* NF2 (308226585): merlin [K16684]
* LOC308227440 (308227440): merlin [K16684]
* USH1C (308221005): harmonin [K21877]
* USH1G (308227196): Usher syndrome type-1G protein [K21878]
* CTNND2 (308232946): catenin delta-2 [K23491]
* CIB2 (308225456): calcium and integrin-binding protein 2 [K23837]
* LHFPL6 (308218283): LHFPL tetraspan subfamily member protein [K23893]
* LHFPL4 (308225119): LHFPL tetraspan subfamily member protein [K23893]
* LHFPL5 (308229226): LHFPL tetraspan subfamily member protein [K23893]
* LHFPL2 (308231428): LHFPL tetraspan subfamily member protein [K23893]
* TMIE (308233030): transmembrane inner ear expressed protein [K23907]
